Psychrobacter_glaciei_A27_bc71__testmultiplegenomes_RAST_fbamodel_SEED_model (TheMEMOLab/SalmonMicrobialGenomeAtlas_SMGA): Streptomycin biosynthesis
Organism: Psychrobacter glaciei
5 reactions and 1 gene.
The model file names no subsystems; reactions are grouped by the subsystem or pathway that their identifiers have in BiGG, VMH, KEGG or MetaCyc, so a group may be only a fragment of its pathway.

1. 1D myo Inositol 3 phosphate phosphohydrolase, EC 3.1.3.25
   H2O + Inositol 3-phosphate → Phosphate + L-Inositol  (cytosol_0)
   Genes: Psychrobacter_glaciei_A27_bc71__testmultiplegenomes.RAST.CDS.502

2. dTTP:alpha-D-glucose-1-phosphate thymidylyltransferase, EC 2.7.7.24
   Glucose-1-phosphate + TTP → PPi + dTDPglucose  (cytosol_0)
   Genes: unknown gene

3. dTDPglucose 4,6-hydro-lyase, EC 4.2.1.46
   dTDPglucose → H2O + dTDP-4-oxo-6-deoxy-D-glucose  (cytosol_0)
   Genes: unknown gene

4. dTDP-4-dehydro-6-deoxy-D-glucose 3,5-epimerase, EC 5.1.3.13
   dTDP-4-oxo-6-deoxy-D-glucose → dTDP-4-oxo-L-rhamnose  (cytosol_0)
   Genes: unknown gene

5. dTDP-6-deoxy-L-mannose:NADP+ 4-oxidoreductase, EC 1.1.1.133
   NADPH + H+ + dTDP-4-oxo-L-rhamnose → dTDP-rhamnose + NADP  (cytosol_0)
   Genes: unknown gene